Predicted complex GADD45B-MAP3K4
Organism: Homo sapiens
Complex Portal accession: CPX-15918

Components:
- GADD45B (Growth arrest and DNA damage-inducible protein GADD45 beta, UniProt O75293)
- MAP3K4 (Mitogen-activated protein kinase kinase kinase 4, UniProt Q9Y6R4)

hu.MAP: huMAP3_06684.1
Evidence: machine learning method evidence used in automatic assertion (ECO:0008004)